A KEGG organism pathway
Organism: Streptomyces hawaiiensis (Prokaryotes > Bacteria > Actinomycetota > Streptomyces)
Projected from a reference pathway through KEGG orthologs, so not all of it need apply to this organism.
Only part of this genome's gene assignments is listed here.

## Reactions
3-Dehydroquinate <=> 3-Dehydroshikimate. 3-Dehydroquinate <=> 3-Dehydroshikimate + H2O (R03084, EC 4.2.1.10). Catalysed by 3-dehydroquinate dehydratase II: aroQ (CEB94_10500).
Shikimate 3-phosphate <=> 5-O-(1-Carboxyvinyl)-3-phosphoshikimate. Phosphoenolpyruvate + Shikimate 3-phosphate <=> Orthophosphate + 5-O-(1-Carboxyvinyl)-3-phosphoshikimate (R03460, EC 2.5.1.19). Catalysed by 3-phosphoshikimate 1-carboxyvinyltransferase: aroA (CEB94_27385).
5-O-(1-Carboxyvinyl)-3-phosphoshikimate => Chorismate. 5-O-(1-Carboxyvinyl)-3-phosphoshikimate <=> Chorismate + Orthophosphate (R01714, EC 4.2.3.5). Catalysed by chorismate synthase: aroC (CEB94_07770).
Chorismate => Anthranilate. Chorismate + Ammonia <=> Anthranilate + Pyruvate + H2O (R00985, EC 4.1.3.27). Catalysed by anthranilate synthase component I: CEB94_11075.
Chorismate => Anthranilate. Chorismate + L-Glutamine <=> Anthranilate + Pyruvate + L-Glutamate (R00986, EC 4.1.3.27). Catalysed by anthranilate synthase component I: CEB94_11075.
Anthranilate <=> N-(5-Phospho-D-ribosyl)anthranilate. N-(5-Phospho-D-ribosyl)anthranilate + Diphosphate <=> Anthranilate + 5-Phospho-alpha-D-ribose 1-diphosphate (R01073, EC 2.4.2.18). Catalysed by anthranilate phosphoribosyltransferase: trpD (CEB94_11630).
1-(2-Carboxyphenylamino)-1-deoxy-D-ribulose 5-phosphate <=> Indoleglycerol phosphate. 1-(2-Carboxyphenylamino)-1-deoxy-D-ribulose 5-phosphate <=> Indoleglycerol phosphate + CO2 + H2O (R03508, EC 4.1.1.48). Catalysed by indole-3-glycerol phosphate synthase: CEB94_11055.
Indoleglycerol phosphate <=> L-Tryptophan. L-Serine + Indoleglycerol phosphate <=> L-Tryptophan + D-Glyceraldehyde 3-phosphate + H2O (R02722, EC 4.2.1.20). Catalysed by tryptophan synthase beta chain: trpB (CEB94_11050).
Chorismate <=> Prephenate (R01715, EC 5.4.99.5). Catalysed by chorismate mutase: CEB94_25105; chorismate mutase: aroH (CEB94_09315).
Indoleglycerol phosphate <=> Indole. Indoleglycerol phosphate <=> Indole + D-Glyceraldehyde 3-phosphate (R02340, EC 4.2.1.20). Catalysed by tryptophan synthase beta chain: trpB.
Indole => L-Tryptophan. L-Serine + Indole <=> L-Tryptophan + H2O (R00674, EC 4.2.1.20). Catalysed by tryptophan synthase beta chain: trpB.

Name of this pathway: Phenylalanine, tyrosine and tryptophan biosynthesis - Streptomyces hawaiiensis
KEGG pathway shaw00400
Class: Metabolism > Amino acid metabolism
